Organism: Candidatus Planktophila lacus, genome GCF_002287925.1 (Actinomycetota); 11 of 11 orthologous groups of one pathway present.

- MurA, UDP-N-acetylglucosamine enolpyruvyl transferase (COG0766; EC 2.5.1.7): A1s21148_RS01490 (WP_095670732.1, 424 aa)
- MurB, UDP-N-acetylmuramate dehydrogenase (COG0812; 1.3.1.98): A1s21148_RS06195 (WP_095671552.1, 339 aa)
- MurC, UDP-N-acetylmuramate-alanine ligase (COG0773; EC 6.3.2.8): A1s21148_RS02985 (WP_095670994.1, 467 aa)
- MurD, UDP-N-acetylmuramoylalanine-D-glutamate ligase (COG0771; EC 6.3.2.9): A1s21148_RS02965 (WP_095670990.1, 451 aa), A1s21148_RS02970 (WP_223299426.1, 377 aa)
- MurE, UDP-N-acetylmuramyl tripeptide synthase (COG0769; EC 6.3.2.13): A1s21148_RS02950 (WP_095670987.1, 497 aa)
- MurF, UDP-N-acetylmuramyl pentapeptide synthase (COG0770; EC 6.3.2.10): A1s21148_RS02955 (WP_095670988.1, 461 aa)
- Rfe, UDP-N-acetylmuramyl pentapeptide phosphotransferase/UDP-N-acetylglucosamine-1-phosphate transferase (COG0472; EC 2.7.8.13): A1s21148_RS01440 (WP_095670723.1, 367 aa), A1s21148_RS02960 (WP_095670989.1, 352 aa), A1s21148_RS06800 (WP_095671653.1, 346 aa)
- MurG, UDP-N-acetylglucosamine:LPS N-acetylglucosamine transferase (COG0707; EC 2.4.1.227): A1s21148_RS02980 (WP_223299427.1, 360 aa), A1s21148_RS07030 (WP_095671696.1, 471 aa)
- MurI, Glutamate racemase (COG0796; EC 5.1.1.3): A1s21148_RS01310 (WP_095670699.1, 267 aa)
- DdlA, D-alanine-D-alanine ligase (COG1181; EC 6.3.2.4): A1s21148_RS04490 (WP_095671256.1, 355 aa)
- Alr, Alanine racemase (COG0787; EC 5.1.1.1): A1s21148_RS05860 (WP_095671495.1, 366 aa)

Pathway or system: Mureine biosynthesis.
